Organism: Lolium perenne
Source: MapMan bin assignment (PLAZA 5.0)

Genes assigned to this bin (1):
- V3.Lp_scaffold_292G10

MapMan bin: Protein homeostasis > ubiquitin-proteasome system > membrane-associated protein degradation > ER-associated protein degradation (ERAD) > substrate extraction > membrane protein retrotranslocase (DFM1)
Identifier: 19.2.4.2.2.2
Parent bin: Protein homeostasis > ubiquitin-proteasome system > membrane-associated protein degradation > ER-associated protein degradation (ERAD) > substrate extraction
